Selenocompound metabolism - Mucilaginibacter robiniae
KEGG pathway mrob00450
Organism: Mucilaginibacter robiniae (Prokaryotes > Bacteria > Bacteroidota > Mucilaginibacter)
Projected from a reference pathway through KEGG orthologs, so not all of it need apply to this organism.
Class: Metabolism > Metabolism of other amino acids

[Reactions]
Selenate => Adenylyl selenate. ATP + Selenate <=> Diphosphate + Adenylyl selenate (R04929, EC 2.7.7.4). Catalysed by sulfate adenylyltransferase subunit 1: HH214_13310; sulfate adenylyltransferase subunit 2: cysD (HH214_13315).
Se-Methyl-L-selenocysteine => Methaneselenol. Se-Methyl-L-selenocysteine + H2O <=> Pyruvate + Ammonia + Methaneselenol (R09366, EC 4.4.1.1). Catalysed by cystathionine gamma-lyase: HH214_18750.
Selenohomocysteine => L-Selenomethionine. Selenohomocysteine + 5-Methyltetrahydropteroyltri-L-glutamate <=> L-Selenomethionine + Tetrahydropteroyltri-L-glutamate (R09365, EC 2.1.1.13, 2.1.1.14). Catalysed by 5-methyltetrahydrofolate--homocysteine methyltransferase: metH (HH214_10660); 5-methyltetrahydropteroyltriglutamate--homocysteine methyltransferase: metE (HH214_21215).
L-Selenomethionine => Methaneselenol. L-Selenomethionine + H2O <=> Methaneselenol + Ammonia + 2-Oxobutanoate (R04770, EC 4.4.1.1). Catalysed by cystathionine gamma-lyase: HH214_18750.
L-Selenomethionine => Selenomethionyl-tRNA(Met). ATP + L-Selenomethionine + tRNA(Met) <=> AMP + Diphosphate + Selenomethionyl-tRNA(Met) (R04773, EC 6.1.1.10). Catalysed by methionyl-tRNA synthetase: metG (HH214_11880).
Selenite => Hydrogen selenide. Hydrogen selenide + 3 NADP+ + 3 H2O <=> Selenite + 3 NADPH + 5 H+ (R03596, EC 1.8.1.9). Catalysed by thioredoxin reductase (NADPH): trxB (HH214_02025).
Methylselenic acid => Methaneselenol. 2 NADPH + 2 H+ + Methylselenic acid <=> 2 NADP+ + 2 H2O + Methaneselenol (R09372, EC 1.8.1.9). Catalysed by thioredoxin reductase (NADPH): trxB.
